L-proline biosynthesis III

Organism: Oryza barthii
Source: ObarthiiCyc enzyme list, placed on PMN pathways by enzyme name (computationally predicted pathway/genome database)

Identifier: PWY-3341
Pathway class: L-proline Biosynthesis
Evidence in the reference record: experimental
References: PMID 8022935, 1384052, 9576796, 8103048, 15032841, 12602867, 14742440

Summary (from the reference record of this pathway):
In addition to be a major constituent of proteins, proline also acts as an osmotic protectant in bacteria, plants and animals that are under osmotic stress. In Arabidopsis, proline can account for up to 20% of the free amino acid pool after salt stress[PMID 8022935]. There are two alternative routes in proline biosynthesis in higher plants: the ornithine and the glutamate pathways. It is also known that, as in plants, both ornithine and glutamate are precursors of proline biosynthesis in microorganisms and mammals. The plant glutamate pathway differs from that in bacteria and human. In bacteria and human, the conversion of glutamate to glutamate-5-semialdehyde (GSA) is catalyzed by two enzymes via two consecutive reactions, whereas, in higher plants the conversion is catalyzed by a bi-functional enzyme in a single reaction[PMID 1384052]. Many research activities have been devoted to understand the relative contributions of the two alternative pathways to the increased proline accumulations under stress. Measurement of free proline content and gene expression and enzyme activity levels from salt-stress treated plants[PMID 9576796] showed that in young Arabidopsis plants, both the ornithine and the glutamate pathways contribute to the increase of proline level during osmotic stress, whereas, in adult plants, only the glutamate pathway plays an important role in proline accumulation. The decreased ornithine aminotransferase (OAT) and increased pyrroline-5-carboxylate synthetase (P5CS) transcripts level in salt-stressed month bean plants suggested that the glutamate pathway is the major contributor in proline accumulation upon osmotic stress[PMID 8103048]. The same study also found that the glutamate pathway is upregulated under nitrogen limitation, whereas, the ornithine pathway is prominent under high nitrogen input. Studies of transcripts level of P5CS and OAT and their correlations with the free proline content in Medicago, however, suggested that both the ornithine and the glutamate pathways contribute to the osmotic stress-induced proline accumulation[PMID 15032841]. Abscisic acid (ABA) and salt stress stimulate proline biosynthesis in plants[PMID 12602867]. On the other hand, phospholipase D (PLD) was shown a negative regulator of proline biosynthesis in Arabidopsis thaliana[PMID 14742440]. The first reaction catalyzed by P5CS is the rate-limiting step. P5CS is primarily regulated at the transcriptional level[PMID 9351242].

Reaction steps:
1. L-glutamate + ATP => γ-L-glutamyl 5-phosphate + ADP (EC 2.7.2.11; GLUTKIN-RXN)
   enzyme: glutamate 5-kinase, encoded by OBART05G18960, OBART01G37240
2. γ-L-glutamyl 5-phosphate + NADPH + H+ => L-glutamate 5-semialdehyde + phosphate + NADP+ (EC 1.2.1.41; GLUTSEMIALDEHYDROG-RXN)
   enzyme: glutamate-5-semialdehyde dehydrogenase, encoded by OBART05G18960, OBART01G37240
3. L-ornithine + 2-oxoglutarate => L-glutamate + L-glutamate 5-semialdehyde (EC 2.6.1.13; ORNITHINE-GLU-AMINOTRANSFERASE-RXN)
   enzyme: ornithine aminotransferase, encoded by OBART03G27300
4. L-glutamate 5-semialdehyde <=> H+ + H2O + (S)-1-pyrroline-5-carboxylate (SPONTPRO-RXN; spontaneous)
   follows step 2
5. (S)-1-pyrroline-5-carboxylate + NAD(P)H + 2 H+ => L-proline + NAD(P)+ (EC 1.5.1.2; PYRROLINECARBREDUCT-RXN)
   enzyme: pyrroline-5-carboxylate reductase, encoded by OBART01G43830

Genes (4): OBART05G18960, OBART01G37240, OBART03G27300, OBART01G43830
